Organism: Ideonella dechloratans CCUG 30977, genome GCF_021049305.1 (Betaproteobacteria); 3 of 10 orthologous groups of one pathway present.

- AceF, Pyruvate/2-oxoglutarate dehydrogenase complex, dihydrolipoamide acyltransferase (E2) component (COG0508; EC 2.3.1.12): LRM40_RS09210 (WP_231067481.1, 553 aa), LRM40_RS09215 (WP_151122847.1, 607 aa), LRM40_RS11175 (WP_231067512.1, 425 aa)
- PorG, Pyruvate:ferredoxin oxidoreductase or related 2-oxoacid:ferredoxin oxidoreductase, gamma subunit (COG1014; EC 1.2.7.1): LRM40_RS15750 (WP_151124918.1, 1200 aa)
- AceE, Pyruvate dehydrogenase complex, dehydrogenase (E1) component (COG2609; EC 1.2.4.1): LRM40_RS09205 (WP_151125188.1, 905 aa)
Not found in this genome: AcoB (COG0022), PorA (COG0674), PorB (COG1013), AcoA (COG1071), PorD (COG1144), PflD (COG1882), PDC1 (COG3961)

Pathway or system: Pyruvate oxidation.
